Cobalamin transport and metabolism - Anopheles moucheti
KEGG pathway amou04980
Organism: Anopheles moucheti (Eukaryotes > Animals > Insects > Diptera)
Genes are placed on KEGG's reference pathway by orthology. The organism may not use every step.
Only part of this genome's gene assignments is listed here.
Class: Organismal Systems > Digestive system

Interactions and regulation (reference wiring, genes placed by orthology):
  Key: -> activation, -| inhibition, => induced expression, =| repressed expression, --- binding, -+- dissociation, ..> indirect effect, -/- lost interaction, ... state change.
  [Methionine synthase]-cob(II)alamin -> 128297364 [MTRR]/128299583 [MTRR] (binding/association)

Genes:
  128297364: methionine synthase reductase [K00597; EC 1.16.1.8]
  128299583: methionine synthase reductase-like [K00597; EC 1.16.1.8]
  128299177: peroxiredoxin 1 [K13279; EC 1.11.1.24]
  Hcf (128301233): host cell factor 1 [K14966]
